# Base excision repair - Edaphobacter paludis
KEGG pathway epl03410
Organism: Edaphobacter paludis (Prokaryotes > Bacteria > Acidobacteriota > Edaphobacter)
Projected from a reference pathway through KEGG orthologs, so not all of it need apply to this organism.
Only part of this genome's gene assignments is listed here.
Class: Genetic Information Processing > Replication and repair

Base excision repair (BER) is the predominant DNA damage repair pathway for the processing of small base lesions, derived from oxidation and alkylation damages. BER is normally defined as DNA repair initiated by lesion-specific DNA glycosylases and completed by either of the two sub-pathways: short-patch BER where only one nucleotide is replaced and long-patch BER where 2-13 nucleotides are replaced. Each sub-pathway of BER relies on the formation of protein complexes that assemble at the site of the DNA lesion and facilitate repair in a coordinated fashion. This process of complex formation appears to provide an increase in specificity and efficiency to the BER pathway, thereby facilitating the maintenance of genome integrity by preventing the accumulation of highly toxic repair intermediates.

Genes:
ligA (P4G45_00725): DNA ligase (NAD+) [K01972; EC 6.5.1.2]
P4G45_16150: A/G-specific adenine glycosylase [K03575; EC 3.2.2.31]
recJ (P4G45_11350): single-stranded-DNA-specific exonuclease [K07462; EC 3.1.-.-]
mutM (P4G45_14900): formamidopyrimidine-DNA glycosylase [K10563; EC 3.2.2.23, 4.2.99.18]
nth (P4G45_06620): endonuclease III [K10773; EC 3.2.2.-, 4.2.99.18]
P4G45_04280: uracil-DNA glycosylase [K21929; EC 3.2.2.27]
